UMP biosynthesis via de novo pathway in Vibrio algicola

Class: Pyrimidine metabolism. Proteins placed by automatic annotation (unreviewed entries).

Sub-pathway: (S)-dihydroorotate from bicarbonate
Step 1 of 3: carbamoyl-phosphate synthase (glutamine-hydrolyzing) (EC 6.3.5.5); glutaminase (EC 3.5.1.2). Genes: carA (GFB47_08305, A0A5Q0TEW7)
  hydrogencarbonate + L-glutamine + 2 ATP + H2O = carbamoyl phosphate + L-glutamate + 2 ADP + phosphate + 2 H(+) [RHEA:18633]
  L-glutamine + H2O = L-glutamate + NH4(+) [RHEA:15889]
Step 1 of 3: carbamoyl-phosphate synthase (glutamine-hydrolyzing) (EC 6.3.5.5); carbamoyl-phosphate synthase (ammonia) (EC 6.3.4.16). Genes: carB (GFB47_08300, A0A5Q0TJ81)
  hydrogencarbonate + L-glutamine + 2 ATP + H2O = carbamoyl phosphate + L-glutamate + 2 ADP + phosphate + 2 H(+) [RHEA:18633]
  hydrogencarbonate + NH4(+) + 2 ATP = carbamoyl phosphate + 2 ADP + phosphate + 2 H(+) [RHEA:18029]
Step 2 of 3: aspartate carbamoyltransferase (EC 2.1.3.2). Genes: pyrB (GFB47_02150, A0A5Q0TCF5)
  carbamoyl phosphate + L-aspartate = N-carbamoyl-L-aspartate + phosphate + H(+) [RHEA:20013]
Step 3 of 3: dihydroorotase (EC 3.5.2.3). Genes: pyrC (GFB47_15005, A0A5Q0TIX9)
  (S)-dihydroorotate + H2O = N-carbamoyl-L-aspartate + H(+) [RHEA:24296]

Sub-pathway: orotate from (S)-dihydroorotate (quinone route)
Step 1 of 1: dihydroorotate dehydrogenase (quinone) (EC 1.3.5.2). Genes: pyrD (GFB47_05980, A0A5Q0TE50)
  (S)-dihydroorotate + a quinone = orotate + a quinol [RHEA:30187]

Sub-pathway: UMP from orotate
Step 1 of 2: orotate phosphoribosyltransferase (EC 2.4.2.10). Genes: pyrE (GFB47_10625, A0A5Q0THZ2)
  orotidine 5'-phosphate + diphosphate = orotate + 5-phospho-alpha-D-ribose 1-diphosphate [RHEA:10380]
Step 2 of 2: orotidine-5'-phosphate decarboxylase (EC 4.1.1.23). Genes: pyrF (GFB47_04935, A0A5Q0TCE9)
  orotidine 5'-phosphate + H(+) = UMP + CO2 [RHEA:11596]
